Carbohydrate metabolism > oxidative pentose phosphate pathway > non-oxidative phase > ribose 5-phosphate isomerase
Solanum tuberosum, MapMan bin assignment (PLAZA 5.0)

Identifier: 3.9.2.1
Parent bin: Carbohydrate metabolism > oxidative pentose phosphate pathway > non-oxidative phase

Genes assigned to this bin (3):
- LOC102581814 (probable ribose-5-phosphate isomerase 2)
- LOC102588569 (probable ribose-5-phosphate isomerase 3, chloroplastic)
- LOC102603019 (probable ribose-5-phosphate isomerase 1)
